EMBL GEMs Nocardiopsis ganjiahuensis DSM 45031: genome-scale metabolic model of Nocardiopsis ganjiahuensis DSM 45031
Built automatically with CarveMe from the RefSeq genome (Machado et al. 2018, PMID 30192979).

The model has 1755 reactions, 1202 metabolites and 1043 genes. Metabolites by compartment: cytosol 835, extracellular space 199, periplasm 168.
The model file names no subsystems; reactions are grouped by the subsystem or pathway that their identifiers have in BiGG, VMH, KEGG or MetaCyc, so a group may be only a fragment of its pathway.

Subsystems (reactions, genes):
- Exchange and demand reactions: 198, 0
- Transport, Inner Membrane: 141, 94
- Cell Envelope Biosynthesis: 122, 48
- Cofactor and Prosthetic Group Biosynthesis: 121, 131
- Transport: 113, 124
- Alternate Carbon Metabolism: 99, 95
- Nucleotide Salvage Pathway: 95, 76
- Transport, Outer Membrane Porin: 78, 4
- Glycerophospholipid metabolism: 70, 23
- Membrane Lipid Metabolism: 51, 31
- Transport, extracellular: 46, 36
- Arginine and proline metabolism: 33, 37
- Inorganic Ion Transport and Metabolism: 31, 22
- Reactions with no subsystem: 22, 13
- Oxidative Phosphorylation: 22, 32
- Murein Recycling: 21, 8
- Purine and Pyrimidine Biosynthesis: 20, 29
- Methionine Metabolism: 19, 13
- Glycolysis / Gluconeogenesis: 19, 25
- Tyrosine, Tryptophan, and Phenylalanine Metabolism: 19, 24
- Valine, leucine, and isoleucine metabolism: 18, 19
- Histidine metabolism: 17, 22
- Carbohydrates and related molecules: 16, 9
- Transport, Outer Membrane: 13, 2
- Threonine and Lysine Metabolism: 13, 16
- Pentose phosphate pathway: 11, 15
- Folate Metabolism: 11, 13
- Cysteine Metabolism: 10, 15
- Glycine and Serine Metabolism: 10, 13
- Pyruvate metabolism: 9, 12
- Membrane Metabolism: 9, 2
- Citric Acid Cycle: 8, 11
- Nitrogen metabolism: 8, 7
- Amino acids and related molecules: 7, 6
- Phosphate and sulfur: 7, 1
- Central Metabolism: 7, 12
- Anaplerotic Reactions: 7, 7
- Murein Biosynthesis: 7, 4
- 4 hydroxyphenylacetate catabolism: 6, 5
- Aromatic Compounds Degradation, B Ketoadipate pathway: 6, 6
- Methylglyoxal Metabolism: 6, 12
- Lysine metabolism: 6, 8
- Aromatic Compound degradation: 6, 4
- Xylan Metabolism: 6, 3
- Lipids: 5, 4
- Alanine and Aspartate Metabolism: 5, 9
- Fatty Acid Metabolism: 5, 1
- Glucan Metabolism: 5, 4
- Tyrosine metabolism: 4, 3
- TCA cycle: 4, 6
- Amino Acid Metabolism: 4, 7
- Redox Metabolism: 4, 6
- Sulfur metabolism: 4, 3
- Polyprenyl Metabolism: 4, 1
- Valine, leucine and isoleucine degradation: 4, 3
- Galactose metabolism: 4, 2
- Glutamate metabolism: 4, 5
- Glycine, serine, alanine, and threonine metabolism: 4, 3
- Lipopolysaccharide Biosynthesis / Recycling: 4, 0
- Aromatic Acid Breakdown: 3, 2
- Fatty Acid Degradation: 3, 5
- Vitamins and Cofactor Biosynthesis: 3, 5
- Propanoate metabolism: 3, 7
- Butanoate metabolism: 3, 5
- Nucleotide Metabolism: 3, 3
- Glycerolipid metabolism: 3, 5
- Purine metabolism: 3, 4
- Other Amino Acid Metabolism: 3, 4
- Glycine, serine and threonine metabolism: 3, 4
- Cellulose Metabolism: 3, 1
- Pyrimidine metabolism: 3, 2
- Folate biosynthesis: 3, 1
- Fatty acid activation: 3, 3
- Fructose and mannose metabolism: 3, 4
- Membrane bioenergetics: 3, 4
- Glyoxylate Metabolism: 3, 3
- Glyoxylate and dicarboxylate metabolism: 3, 7
- Mannan Metabolism: 3, 1
- Glycolysis: 2, 2
- Nucleotides: 2, 3
- Purine synthesis: 2, 1
- Starch and sucrose metabolism: 2, 4
- Secondary transporters: 2, 1
- Riboflavin metabolism: 2, 1
- Photosynthesis: 2, 1
- Channel-type facilitator: 2, 5
- Laminarine Metabolism: 2, 3
- Sugar Metabolism: 2, 2
- NAD Metabolism: 2, 1
- Biomass and maintenance functions: 2, 4
- Gluconeogenesis: 2, 4
- Cofactor Metabolism: 2, 2
- Ubiquinone and other terpenoid-quinone biosynthesis: 1, 1
- Benzoate degradation: 1, 3
- Urea cycle and metabolism of amino groups: 1, 1
- Aminosugars metabolism: 1, 1
- Vitamins & Cofactor Biosynthesis: 1, 1
- Nucleotides and nucleic acids: 1, 0
- Transport of unknown mechanism: 1, 0
- Thiamine metabolism: 1, 1
- IMP Biosynthesis: 1, 3
- Ubiquinone Biosynthesis: 1, 1
- ATP-driven transport: 1, 3
- Alanine, aspartate and glutamate metabolism: 1, 1
- Coenzymes and prosthetic groups: 1, 1
- Methanogenesis: 1, 3
- UTP/CTP de novo Synthesis: 1, 1
- Phenylacetyl-CoA pathway: 1, 3
- Fatty acid synthesis: 1, 0
- Methane metabolism: 1, 3
- Wood Ljungadhl Pathway: 1, 1
- Respiratory chain: 1, 2
- One carbon pool by folate: 1, 2
- Calvin cycle/Pentose phosphate pathway: 1, 1
- Glutathione metabolism: 1, 2
- Terpenoid backbone biosynthesis: 1, 1
- Inositol phosphate metabolism: 1, 2
- 1 2 Propanediol Catabolism: 1, 1
- Inositol Metabolism: 1, 1
- Energy Metabolism: 1, 1
- Nicotinate and nicotinamide metabolism: 1, 1
- Other: 1, 0
- Phenylalanine metabolism: 1, 5
- Respiration: 1, 1
- CoA Biosynthesis: 1, 1
- Vitamin B6 metabolism: 1, 1
- Pyridoxine Metabolism: 1, 1
- Alternate Carbon source: 1, 0
- Pentose and glucuronate interconversions: 1, 1
- Oxidoreduction of electron transfer metabolites: 1, 1
- SUCC transport: 1, 1
- Cofactor and Prosthetic Group Metabolism: 1, 6
- Tryptophan metabolism: 1, 3
- Transport, ABC system: 1, 5

Biomass reaction Biomass reaction: 0.000215957 10-Formyltetrahydrofolate + 0.497466 L-Alanine + 0.000215957 S-Adenosyl-L-methionine + 0.286451 L-Arginine + 0.233442 L-Asparagine + 0.233442 L-Aspartate + 52.4155 ATP + 0.00504062 Calcium + 0.00504062 Chloride + 0.000557809 Coenzyme A + 9.68419e-05 Co2+ + 0.129292 CTP + 0.000686609 Cu2+ + 0.0886878 L-Cysteine + 0.0253397 DATP + 0.0261638 DCTP + 0.0261638 DGTP + 0.0253397 DTTP + 0.000215957 Flavin adenine dinucleotide oxidized + 0.00650293 Fe2+ + 0.00756142 Fe3+ + 0.254849 L-Glutamine + 0.254849 L-Glutamate + 0.59329 Glycine + 0.208303 GTP + 47.0666 H2O + 0.0917461 L-Histidine + 0.281354 L-Isoleucine + 0.189029 Potassium + 0.436303 L-Leucine + 0.332324 L-Lysine + 0.148832 L-Methionine + 0.00840103 Magnesium + 0.000215957 5,10-Methylenetetrahydrofolate + 0.000669178 Mn2+ + 9.68419e-05 Menaquinol 8 + 0.00177318 Nicotinamide adenine dinucleotide + 0.000432883 Nicotinamide adenine dinucleotide phosphate + 0.179414 L-Phenylalanine + 0.214074 L-Proline + 0.000215957 Pyridoxal 5'-phosphate + 0.000215957 Riboflavin + 0.208977 L-Serine + 0.004201 Sulfate + 0.000215957 5,6,7,8-Tetrahydrofolate + 0.000215957 Thiamine diphosphate + 0.245675 L-Threonine + 0.0550478 L-Tryptophan + 0.133541 L-Tyrosine + 0.0968419 Undecaprenyl-diphospho-N-acetylmuramoyl-(N-acetylglucosamine)-L-ala-D-glu-meso-2,6-diaminopimeloyl-D-ala-D-ala + 0.139553 UTP + 0.409798 L-Valine + 0.000330231 Zinc => 52.2462 ADP + 52.2462 H+ + 52.242 Phosphate + 0.749462 Diphosphate